# Starch and sucrose metabolism - Streptococcus pneumoniae INV200 (serotype 14)
KEGG pathway snv00500
Organism: Streptococcus pneumoniae INV200 (serotype 14) (Prokaryotes > Bacteria > Bacilli > Streptococcus)
Derived from the reference map by orthology, which does not show that the pathway is active here.
Class: Metabolism > Carbohydrate metabolism

[Glycogen biosynthesis, glucose-1P => glycogen/starch (module M00854, complete in this genome)]
1) D-Glucose 1-phosphate => UDP-glucose. UTP + D-Glucose 1-phosphate <=> Diphosphate + UDP-glucose (R00289, EC 2.7.7.9). Catalysed by UTP--glucose-1-phosphate uridylyltransferase: hasC (SPNINV200_19040).
2) UDP-glucose => Amylose. Reaction R00292. No gene is listed for this step.
3) From the substrate of step 1: D-Glucose 1-phosphate => ADP-glucose. ATP + D-Glucose 1-phosphate <=> Diphosphate + ADP-glucose (R00948, EC 2.7.7.27). Catalysed by glucose-1-phosphate adenylyltransferase: SPNINV200_10850, glgC (SPNINV200_10860).
4) ADP-glucose => Amylose. ADP-glucose + Amylose <=> ADP + Amylose (R02421, EC 2.4.1.21). Catalysed by starch synthase: glgA (SPNINV200_10840).
5) Amylose <=> Starch (R02110, EC 2.4.1.18). Catalysed by 1,4-alpha-glucan branching enzyme: glgB (SPNINV200_10870).

[Glycogen degradation, glycogen => glucose-6P (module M00855, complete in this genome)]
1) Starch => D-Glucose 1-phosphate. Starch + Orthophosphate <=> Amylose + D-Glucose 1-phosphate (R02111, EC 2.4.1.1). Catalysed by glycogen phosphorylase: glgP (SPNINV200_19170); 4-alpha-glucanotransferase: malQ (SPNINV200_19180); pullulanase: SPNINV200_10890.
2) D-Glucose 1-phosphate <=> D-Glucose 6-phosphate (R08639, EC 5.4.2.2). Catalysed by phosphoglucomutase: pgmA (SPNINV200_13340).

[Further reactions]
D-Glucose => D-Glucose 6-phosphate. ATP + D-Glucose <=> ADP + D-Glucose 6-phosphate (R00299, EC 2.7.1.2). Catalysed by glucokinase: glkA (SPNINV200_05900).
D-Glucose 6-phosphate <=> D-Fructose 6-phosphate (R00771, EC 5.3.1.9). Catalysed by glucose-6-phosphate isomerase: pgi (SPNINV200_18840).
alpha,alpha'-Trehalose 6-phosphate => D-Glucose + D-Glucose 6-phosphate. H2O + alpha,alpha'-Trehalose 6-phosphate <=> D-Glucose + D-Glucose 6-phosphate (R00837, EC 3.2.1.93). Catalysed by trehalose-6-phosphate hydrolase: treA (SPNINV200_17020).
alpha,alpha-Trehalose => alpha,alpha'-Trehalose 6-phosphate. alpha,alpha-Trehalose + Protein N(pi)-phospho-L-histidine <=> alpha,alpha'-Trehalose 6-phosphate + Protein histidine (R02780, EC 2.7.1.201). Catalysed by trehalose PTS system EIIBC or EIIBCA component: SPNINV200_17030.
Cellobiose => 6-Phospho-beta-D-glucosyl-(1,4)-D-glucose. Protein N(pi)-phospho-L-histidine + Cellobiose <=> Protein histidine + 6-Phospho-beta-D-glucosyl-(1,4)-D-glucose (R11172, EC 2.7.1.205). Catalysed by cellobiose PTS system EIIA component: SPNINV200_02310, SPNINV200_18370, SPNINV200_16290; cellobiose PTS system EIIB component: SPNINV200_02320, SPNINV200_16300; cellobiose PTS system EIIC component: SPNINV200_02330, licC (SPNINV200_18350), SPNINV200_16280, SPNINV200_16320.
6-Phospho-beta-D-glucosyl-(1,4)-D-glucose => D-Glucose 6-phosphate + D-Glucose. 6-Phospho-beta-D-glucosyl-(1,4)-D-glucose + H2O <=> D-Glucose + D-Glucose 6-phosphate (R00839, EC 3.2.1.86). Catalysed by 6-phospho-beta-glucosidase: SPNINV200_05110, SPNINV200_02460, SPNINV200_18340.
Starch <=> Dextrin + Maltose (R02112, EC 3.2.1.1). Catalysed by alpha-amylase: SPNINV200_12270.
Maltose => Maltose 6'-phosphate. Protein N(pi)-phospho-L-histidine + Maltose <=> Protein histidine + Maltose 6'-phosphate (R04111, EC 2.7.1.208). Catalysed by maltose PTS system EIICB or EIICBA component: SPNINV200_06700.
Maltose 6'-phosphate => Maltose. Maltose 6'-phosphate + H2O <=> Maltose + Orthophosphate (R10486, EC 3.1.3.90). Catalysed by maltose 6'-phosphate phosphatase: SPNINV200_06710.
Maltose => D-Glucose + Amylose. Amylose + n D-Glucose <=> n Maltose (R05196, EC 2.4.1.25). Catalysed by 4-alpha-glucanotransferase: malQ.
Maltodextrin => Maltose. Maltodextrin + H2O <=> Maltose (R11262, EC 3.2.1.1). Catalysed by alpha-amylase: SPNINV200_12270.
Sucrose => D-Glucose + D-Fructose. Sucrose + H2O <=> D-Fructose + D-Glucose (R00801, EC 3.2.1.26). Catalysed by beta-fructofuranosidase: scrB (SPNINV200_15460), SPNINV200_16130.
D-Fructose => D-Fructose 6-phosphate. ATP + D-Fructose <=> ADP + D-Fructose 6-phosphate (R00760, EC 2.7.1.4). Catalysed by fructokinase: scrK (SPNINV200_15430).
Sucrose <=> D-Fructose + D-Glucose 1-phosphate. Sucrose + Orthophosphate <=> D-Fructose + D-Glucose 1-phosphate (R00803, EC 2.4.1.7). Catalysed by sucrose phosphorylase: SPNINV200_17140.
Sucrose => Sucrose 6-phosphate. Sucrose + Protein N(pi)-phospho-L-histidine <=> Sucrose 6-phosphate + Protein histidine (R00811, EC 2.7.1.211). Catalysed by sucrose PTS system EIIBCA or EIIBC component: scrA (SPNINV200_15440).
Sucrose 6-phosphate => D-Fructose + D-Glucose 6-phosphate. Sucrose 6-phosphate + H2O <=> D-Fructose + D-Glucose 6-phosphate (R03921, EC 3.2.1.26). Catalysed by beta-fructofuranosidase: scrB, SPNINV200_16130.

[Compounds on the reference map, across all species]
UDP-glucose; D-Glucose; D-Fructose 6-phosphate; Sucrose; D-Glucose 6-phosphate; D-Fructose; D-Glucose 1-phosphate; Cellobiose; Maltose; Isomaltose; Starch; Dextran; GDP-glucose; ADP-glucose; CDP-glucose; beta-D-Glucose 1-phosphate; alpha,alpha'-Trehalose 6-phosphate; Amylose; Dextrin; Cellulose; beta-D-Glucoside; 1,3-beta-D-Glucan; Cyclomaltodextrin; alpha,alpha-Trehalose; alpha-D-Glucose 1,6-bisphosphate; Levanbiose; Cellodextrin; Maltodextrin; Sucrose 6'-phosphate; Maltose 6'-phosphate; (2,1-beta-D-Fructosyl)n; 6-Phospho-beta-D-glucosyl-(1,4)-D-glucose; 3-Ketosucrose; Levan; 1-alpha-D-[(1->4)-alpha-D-Glucosyl](n-1)-alpha-D-glucopyranoside; Sucrose 6-phosphate; alpha-Maltose 1-phosphate

[Modules complete in this genome]
Glycogen degradation, glycogen => glucose-6P (M00855)
Glycogen biosynthesis, glucose-1P => glycogen/starch (M00854)

[Related pathways]
Glycolysis / Gluconeogenesis; Amino sugar and nucleotide sugar metabolism
